Organism: Tranquillimonas rosea. Proteins placed by automatic annotation (unreviewed entries).

Sub-pathway: malonyl-CoA from acetyl-CoA
Step 1 of 1: biotin carboxylase (EC 6.3.4.14). Genes: SAMN04490244_101536 (A0A1H9QAN4)
  N(6)-biotinyl-L-lysyl-[protein] + hydrogencarbonate + ATP = N(6)-carboxybiotinyl-L-lysyl-[protein] + ADP + phosphate + H(+) [RHEA:13501]
Step 1 of 1: acetyl-CoA carboxytransferase (EC 2.1.3.15). Genes: accA (SAMN04490244_102152, A0A1H9R7C1), accD (SAMN04490244_10960, A0A1H9W3V8)
  N(6)-carboxybiotinyl-L-lysyl-[protein] + acetyl-CoA = N(6)-biotinyl-L-lysyl-[protein] + malonyl-CoA [RHEA:54728]

Pathway: malonyl-CoA biosynthesis (lipid metabolism) in Tranquillimonas rosea.
